A KEGG organism pathway
Organism: Lingula anatina (Eukaryotes > Animals > other Protostomes > Brachiopoda)
Genes are placed on KEGG's reference pathway by orthology. The organism may not use every step.

[Reaction sequence 1]
1. beta-D-Glucose 6-phosphate => D-Glucono-1,5-lactone 6-phosphate. beta-D-Glucose 6-phosphate + NADP+ <=> D-Glucono-1,5-lactone 6-phosphate + NADPH + H+ (R02736, EC 1.1.1.363, 1.1.1.49). Catalysed by glucose-6-phosphate 1-dehydrogenase: 106150724, 106176018; hexose-6-phosphate dehydrogenase: 106166073. Alternatively: beta-D-Glucose 6-phosphate + NAD+ <=> D-Glucono-1,5-lactone 6-phosphate + NADH + H+ (R10907, EC 1.1.1.363). Catalysed by glucose-6-phosphate 1-dehydrogenase: 106150724, 106176018.
2. D-Glucono-1,5-lactone 6-phosphate => 6-Phospho-D-gluconate. D-Glucono-1,5-lactone 6-phosphate + H2O <=> 6-Phospho-D-gluconate (R02035, EC 3.1.1.31). Catalysed by 6-phosphogluconolactonase: 106181561; hexose-6-phosphate dehydrogenase: 106166073.
3. 6-Phospho-D-gluconate => D-Ribulose 5-phosphate. 6-Phospho-D-gluconate + NADP+ <=> D-Ribulose 5-phosphate + CO2 + NADPH + H+ (R01528, EC 1.1.1.44). Catalysed by 6-phosphogluconate dehydrogenase: 106152373, 106165653. Alternatively: 6-Phospho-D-gluconate + NAD+ <=> D-Ribulose 5-phosphate + CO2 + NADH + H+ (R10221, EC 1.1.1.343). Catalysed by 6-phosphogluconate dehydrogenase: 106152373, 106165653.
4. D-Ribulose 5-phosphate <=> D-Xylulose 5-phosphate (R01529, EC 5.1.3.1). Catalysed by ribulose-phosphate 3-epimerase: 106162600.
5. From the product of step 3: D-Ribulose 5-phosphate <=> D-Ribose 5-phosphate. D-Ribose 5-phosphate <=> D-Ribulose 5-phosphate (R01056, EC 5.3.1.6). Catalysed by ribose 5-phosphate isomerase A: 106165161.
6. D-Ribose 5-phosphate + D-Xylulose 5-phosphate <=> Sedoheptulose 7-phosphate + D-Glyceraldehyde 3-phosphate. Sedoheptulose 7-phosphate + D-Glyceraldehyde 3-phosphate <=> D-Ribose 5-phosphate + D-Xylulose 5-phosphate (R01641, EC 2.2.1.1). Catalysed by transketolase: 106169334, 106180480.
7. Sedoheptulose 7-phosphate + D-Glyceraldehyde 3-phosphate <=> D-Erythrose 4-phosphate + D-Fructose 6-phosphate (R08575, EC 2.2.1.2). Catalysed by transaldolase: 106166375, 106170562, 106177275, 106178871.
8. D-Erythrose 4-phosphate + D-Xylulose 5-phosphate <=> D-Fructose 6-phosphate + D-Glyceraldehyde 3-phosphate. D-Fructose 6-phosphate + D-Glyceraldehyde 3-phosphate <=> D-Erythrose 4-phosphate + D-Xylulose 5-phosphate (R01067, EC 2.2.1.1). Catalysed by transketolase: 106169334, 106180480.
9. D-Fructose 6-phosphate <=> alpha-D-Glucose 6-phosphate. alpha-D-Glucose 6-phosphate <=> D-Fructose 6-phosphate (R13199, EC 5.3.1.9). Catalysed by glucose-6-phosphate isomerase: 106151788.
10. alpha-D-Glucose 6-phosphate <=> beta-D-Glucose 6-phosphate (R02739, EC 5.3.1.9). Catalysed by glucose-6-phosphate isomerase: 106151788.

[Further reactions]
D-Fructose 6-phosphate => D-Fructose 1,6-bisphosphate. ATP + D-Fructose 6-phosphate <=> ADP + D-Fructose 1,6-bisphosphate (R00756, EC 2.7.1.11). Catalysed by 6-phosphofructokinase 1: 106165455, 106175583.
D-Fructose 1,6-bisphosphate <=> D-Glyceraldehyde 3-phosphate. D-Fructose 1,6-bisphosphate <=> Glycerone phosphate + D-Glyceraldehyde 3-phosphate (R01068, EC 4.1.2.13). Catalysed by fructose-bisphosphate aldolase, class I: 106175635.
D-Ribose 5-phosphate <=> 5-Phospho-alpha-D-ribose 1-diphosphate. ATP + D-Ribose 5-phosphate <=> AMP + 5-Phospho-alpha-D-ribose 1-diphosphate (R01049, EC 2.7.6.1). Catalysed by ribose-phosphate pyrophosphokinase: 106173344.
D-Fructose 1,6-bisphosphate => D-Fructose 6-phosphate. D-Fructose 1,6-bisphosphate + H2O <=> D-Fructose 6-phosphate + Orthophosphate (R00762, EC 3.1.3.11). Catalysed by fructose-1,6-bisphosphatase I: 106163241.
alpha-D-Glucose 6-phosphate <=> beta-D-Fructose 6-phosphate (R02740, EC 5.3.1.9). Catalysed by glucose-6-phosphate isomerase: 106151788.
D-Gluconic acid => 6-Phospho-D-gluconate. ATP + D-Gluconic acid <=> ADP + 6-Phospho-D-gluconate (R01737, EC 2.7.1.12). Catalysed by gluconokinase: LOC106177907 (106177907), 106178885, LOC106178887 (106178887).
D-Glycerate => 2-Phospho-D-glycerate. D-Glycerate + ATP <=> 2-Phospho-D-glycerate + ADP (R08572, EC 2.7.1.165). Catalysed by glycerate 2-kinase: 106151329.
D-Glucono-1,5-lactone => D-Gluconic acid. D-Glucono-1,5-lactone + H2O <=> D-Gluconic acid (R01519, EC 3.1.1.17). Catalysed by gluconolactonase: LOC106165631 (106165631), LOC106181504 (106181504).
D-Ribose <=> D-Ribose 5-phosphate. ATP + D-Ribose <=> ADP + D-Ribose 5-phosphate (R01051, EC 2.7.1.15). Catalysed by ribokinase: 106169638.
alpha-D-Ribose 1-phosphate <=> D-Ribose 5-phosphate (R01057, EC 5.4.2.2, 5.4.2.7). Catalysed by phosphoglucomutase: LOC106180121 (106180121); phosphoglucomutase / phosphopentomutase: 106168905, 106173349.
Sedoheptulose => Sedoheptulose 7-phosphate. ATP + Sedoheptulose <=> ADP + Sedoheptulose 7-phosphate (R01844, EC 2.7.1.14). Catalysed by sedoheptulokinase: 106170204.
2-Deoxy-D-ribose 1-phosphate <=> 2-Deoxy-D-ribose 5-phosphate (R02749, EC 5.4.2.7). Catalysed by phosphoglucomutase / phosphopentomutase: 106168905, 106173349.
2-Deoxy-D-ribose 5-phosphate <=> D-Glyceraldehyde 3-phosphate. 2-Deoxy-D-ribose 5-phosphate <=> D-Glyceraldehyde 3-phosphate + Acetaldehyde (R01066, EC 4.1.2.4). Catalysed by deoxyribose-phosphate aldolase: 106155488, 106160320.
Deoxyribose <=> 2-Deoxy-D-ribose 5-phosphate. 2-Deoxy-D-ribose 5-phosphate + ADP <=> Deoxyribose + ATP (R02750, EC 2.7.1.15). Catalysed by ribokinase: 106169638.

This pathway is Pentose phosphate pathway - Lingula anatina.
KEGG pathway lak00030
Class: Metabolism > Carbohydrate metabolism

[Modules complete in this genome]
Pentose phosphate pathway (Pentose phosphate cycle) (M00004)
PRPP biosynthesis, ribose-5P => PRPP (M00005)
Pentose phosphate pathway, oxidative phase, glucose-6P => ribulose-5P (M00006)
Pentose phosphate pathway, non-oxidative phase, fructose-6P => ribose-5P (M00007)
